MapMan bin: Amino acid metabolism > biosynthesis > aspartate family > aspartate-derived amino acids > threonine
Species: Aegilops tauschii
Database: MapMan bin assignment (PLAZA 5.0)
Identifier: 4.1.2.2.7
Parent bin: Amino acid metabolism > biosynthesis > aspartate family > aspartate-derived amino acids
Child terms with annotated genes: Amino acid metabolism > biosynthesis > aspartate family > aspartate-derived amino acids > threonine > threonine synthase (2)

Amino acid metabolism > biosynthesis > aspartate family > aspartate-derived amino acids > threonine > threonine synthase (2):
- AET1Gv20896400
- AET3Gv20629700
